Organism: Thioclava indica. Proteins placed by automatic annotation (unreviewed entries).

Sub-pathway: heme A from heme O
Step 1 of 1: heme a synthase (EC 1.17.99.9). Genes: ctaA (DT23_00010, A0A074JY18)
  Fe(II)-heme o + 2 A + H2O = Fe(II)-heme a + 2 AH2 [RHEA:63388]

Pathway: heme A biosynthesis (porphyrin-containing compound metabolism) in Thioclava indica.
